Acetyl-CoA biosynthesis in Streptomyces apricus

Class: Metabolic intermediate biosynthesis. Proteins placed by automatic annotation (unreviewed entries).

Sub-pathway: acetyl-CoA from acetate
Step 1 of 2: acetate kinase (EC 2.7.2.1). Genes: ackA (FGF04_13075, A0A5B0B0K3)
  acetate + ATP = acetyl phosphate + ADP [RHEA:11352]
Step 2 of 2: phosphate acetyltransferase (EC 2.3.1.8). Genes: FGF04_13070 (A0A5B0B344)
  acetyl-CoA + phosphate = acetyl phosphate + CoA [RHEA:19521]
